NAD biosynthesis in Halorubrum lacusprofundi ATCC 49239

Genome GCF_000022205.1 (Euryarchaeota); 4 of 9 orthologous groups present.

- PncB, Nicotinate phosphoribosyltransferase (COG1488; EC 6.3.4.21): HLAC_RS12270 (WP_015911156.1, 386 aa)
- NadE, NAD+ synthase (COG0171; EC 6.3.1.5): HLAC_RS00450 (WP_012659340.1, 277 aa)
- NadR, Nicotinamide mononucleotide adenylyltransferase (COG1056; EC 2.7.7.1): HLAC_RS05125 (WP_015909781.1, 176 aa)
- PncC, Nicotinamide mononucleotide deamidase (COG1546; EC 3.5.1.42): HLAC_RS07760 (WP_015910290.1, 196 aa)
Not found in this genome: NadB (COG0029), NadA (COG0379), NadC (COG0157), NadD (COG1057), NadR3 (COG3172)
